# RNA processing > messenger ribonucleoparticle (mRNP) export > TREX/THO mRNP trafficking complex > mRNA export adaptor activities > UAP56-associated factor (UIEF)

Organism: Oryza brachyantha
Source: MapMan bin assignment (PLAZA 5.0)

Genes assigned to this bin (1):
- LOC102715602 (uncharacterized LOC102715602)

Identifier: 16.10.1.2.2
Parent bin: RNA processing > messenger ribonucleoparticle (mRNP) export > TREX/THO mRNP trafficking complex > mRNA export adaptor activities
